# Cellular respiration > oxidative phosphorylation > ATP synthase complex > membrane MF0 subcomplex > subunit b

Organism: Lonicera japonica
Source: MapMan bin assignment (PLAZA 5.0)

Genes assigned to this bin (4):
Lj2P1223T74, Lj2P1226T70, Lj2P1228T84, Lj2P1231T101

Identifier: 2.4.6.1.2
Parent bin: Cellular respiration > oxidative phosphorylation > ATP synthase complex > membrane MF0 subcomplex
